Glycine, serine, alanine, and threonine metabolism in Cryocola sp 340MFSha3 1
Subsystem of AGORA2 Cryocola sp 340MFSha3 1, a genome-scale metabolic model of Cryocola sp 340MFSha3 1, version 2.01. It holds 19 reactions and 24 genes.

1. Aminoacetone:Oxygen Oxidoreductase (Deaminating) (Flavin-Containing) (AACTOOR), EC 1.4.3.21, 1.4.3.4, 1.4.3.6
   ammonioacetone + H2O + O2 => Hydrogen peroxide + methylglyoxal + Ammonium  (cytosol)
   Genes: H284_RS0106360 or H284_RS0118880
   Rhea 28189; KEGG R02529; MetaNetX MNXR95149

2. aspartate kinase, irreversible (ASPKi)
   L-aspartate + ATP => 4-Phospho-L-aspartate + ADP  (cytosol)
   Genes: H284_RS0106000

3. aspartate-semialdehyde dehydrogenase (ASAD), EC 1.2.1.11
   L-Aspartate 4-semialdehyde + NADP+ + phosphate <=> 4-Phospho-L-aspartate + H+ + NADPH  (cytosol)
   Genes: H284_RS0105995
   MetaNetX MNXR832

4. Choline sulfate sulfohydrolase (CHOLSH), EC 3.1.6.6
   Choline sulfate + H2O => Choline + H+ + sulfate  (cytosol)
   Genes: H284_RS0108110 or H284_RS0108105
   MetaNetX MNXR1156

5. homoserine dehydrogenase (NADH) (HSDx), EC 1.1.1.3
   L-homoserine + NAD+ <=> L-Aspartate 4-semialdehyde + H+ + NADH  (cytosol)
   Genes: H284_RS0103950
   MetaNetX MNXR3044

6. homoserine dehydrogenase (NADPH) (HSDy), EC 1.1.1.3
   L-homoserine + NADP+ <=> L-Aspartate 4-semialdehyde + H+ + NADPH  (cytosol)
   Genes: H284_RS0103950
   MetaNetX MNXR3045

7. homoserine kinase (HSK), EC 2.7.1.39
   ATP + L-homoserine => ADP + H+ + O-phosphonato-L-homoserine(2-)  (cytosol)
   Genes: H284_RS0103940
   Rhea 13988; KEGG R01771; MetaNetX MNXR100737

8. Threonine Synthase (THRS), EC 4.2.3.1
   H2O + O-phosphonato-L-homoserine(2-) => phosphate + L-threonine  (cytosol)
   Genes: H284_RS0103945
   KEGG R01466; MetaNetX MNXR104846

9. Threonine Aldolase (THRAr), EC 4.1.2.5
   L-threonine <=> Acetaldehyde + Glycine  (cytosol)
   Genes: H284_RS0112845
   MetaNetX MNXR5055

10. glycine-cleavage complex (GCCa), EC 1.4.4.2
   Glycine + H+ + Lipoylprotein => S-Aminomethyldihydrolipoylprotein + CO2  (cytosol)
   Genes: H284_RS0117730
   MetaNetX MNXR55549

11. glycine cleavage complex (GCCb), EC 2.1.2.10
   S-Aminomethyldihydrolipoylprotein + 5,6,7,8-Tetrahydrofolate => Dihydrolipolprotein + 5,10-Methylenetetrahydrofolate + Ammonium  (cytosol)
   Genes: H284_RS0117725 and H284_RS0117720
   MetaNetX MNXR82977

12. glycine-cleavage complex (GCCc), EC 1.8.1.4
   Dihydrolipolprotein + NAD+ => H+ + Lipoylprotein + NADH  (cytosol)
   Genes: H284_RS0105515 or (H284_RS0117730 and H284_RS0117725) or (H284_RS0117725 and unknown genes
   MetaNetX MNXR2572

13. Glycine Hydroxymethyltransferase, Reversible (GHMT2r), EC 2.1.2.1
   L-serine + 5,6,7,8-Tetrahydrofolate <=> Glycine + H2O + 5,10-Methylenetetrahydrofolate  (cytosol)
   Genes: H284_RS20345
   Rhea 15484; KEGG R00945; MetaNetX MNXR100142

14. glycine C-acetyltransferase (GLYAT), EC 2.3.1.29
   Acetyl-CoA + Glycine <=> L-2-amino-3-oxobutanoic acid + CoA  (cytosol)
   Genes: H284_RS0112680
   MetaNetX MNXR69171

15. L-threonine dehydrogenase (THRD), EC 1.1.1.103
   NAD+ + L-threonine => L-2-amino-3-oxobutanoic acid + H+ + NADH  (cytosol)
   Genes: H284_RS0112675
   MetaNetX MNXR69968

16. L-Threonine Deaminase (THRD_L), EC 4.3.1.19
   L-threonine => 2-Oxobutanoate + Ammonium  (cytosol)
   Genes: H284_RS0117360
   KEGG R00996; MetaNetX MNXR104714

17. 3-Phospho-D-glycerateNAD+ 2-oxidoreductase (PGCDr), EC 1.1.1.95
   3-Phospho-D-glycerate + NAD+ <=> 3-phosphonatooxypyruvate(3-) + H+ + NADH  (cytosol)
   Genes: H284_RS0102670 or H284_RS0106280 or H284_RS0110875 or H284_RS0100805
   MetaNetX MNXR4184

18. Phosphoserine Transaminase (PSERT), EC 2.6.1.52
   3-phosphonatooxypyruvate(3-) + L-glutamate => 2-Oxoglutarate + O-Phospho-L-serine  (cytosol)
   Genes: H284_RS0116395
   Rhea 14332; KEGG R04173; MetaNetX MNXR103225

19. Phosphoserine Phosphatase (L-Serine) (PSP_L), EC 3.1.3.3
   H2O + O-Phospho-L-serine => phosphate + L-serine  (cytosol)
   Genes: H284_RS0119675
   Rhea 21211; KEGG R00582; MetaNetX MNXR103260